Phosphatidylglycerol biosynthesis in Bacteriovorax stolpii

Class: Phospholipid metabolism. Proteins placed by automatic annotation (unreviewed entries).

Other members. Genes: C0V70_00835 (A0A2K9NNN1)
